# Limonene and pinene degradation - Leifsonia sp. PS1209
KEGG pathway leif00903
Organism: Leifsonia sp. PS1209 (Prokaryotes > Bacteria > Actinomycetota > Leifsonia)
Genes are placed on KEGG's reference pathway by orthology. The organism may not use every step.
Only part of this genome's gene assignments is listed here.
Class: Metabolism > Metabolism of terpenoids and polyketides

Reactions:
  Perillyl aldehyde => Perillic acid. Perillyl aldehyde + H2O + NAD+ <=> Perillic acid + NADH + H+ (R06366, EC 1.2.1.3). Catalysed by aldehyde dehydrogenase (NAD+): HF024_07240.
